Cytoskeleton organisation > microfilament network > actin organisation > regulator protein (SCAB)
Erigeron canadensis, MapMan bin assignment (PLAZA 5.0)

Identifier: 20.2.3.1
Parent bin: Cytoskeleton organisation > microfilament network > actin organisation

Genes assigned to this bin (3):
- ECA233G3805
- ECA238G2298
- ECA248G0501
